Organism: Cellulomonas fimi ATCC 484, genome GCF_000212695.1 (Actinomycetota); 3 of 8 orthologous groups of one pathway present.

- UbiE, Ubiquinone/menaquinone biosynthesis C-methylase UbiE/MenG (COG2226): CELF_RS02090 (WP_013769594.1, 240 aa), CELF_RS02130 (WP_013769602.1, 238 aa), CELF_RS02160 (WP_013769608.1, 250 aa), CELF_RS03875 (WP_013769944.1, 202 aa), CELF_RS04685 (WP_013770096.1, 231 aa), CELF_RS07160 (WP_013770584.1, 348 aa), CELF_RS07190 (WP_013770588.1, 249 aa), CELF_RS09210 (WP_041553409.1, 252 aa), CELF_RS09315 (WP_013770998.1, 281 aa), CELF_RS13455 (WP_013771819.1, 244 aa), CELF_RS13480 (WP_013771824.1, 273 aa), CELF_RS15690 (WP_013772250.1, 235 aa), CELF_RS16145 (WP_013772336.1, 304 aa), CELF_RS18440 (WP_013772778.1, 248 aa), CELF_RS18475 (WP_232014272.1, 222 aa)
- CypX, Cytochrome P450 (COG2124; EC 1.14.14.46): CELF_RS00695 (WP_013769317.1, 429 aa)
  a C2-C8-saturated long-chain fatty acyl-[ACP] + 2 reduced [flavodoxin] + 3 O2 = 6-carboxyhexanoyl-[ACP] + a fatty aldehyde + 2 oxidized [flavodoxin] + 3 H2O + 3 H(+)
- BirA2, Biotin-protein ligase (COG0340; EC 6.3.4.15): CELF_RS14325 (WP_013771987.1, 308 aa)
  biotin + L-lysyl-[protein] + ATP = N(6)-biotinyl-L-lysyl-[protein] + AMP + diphosphate + H(+)
Not found in this genome: BioW (COG1424), BioF (COG0156), BioA (COG0161), BioD (COG0132), BioB (COG0502)

Pathway or system: Biotin biosynthesis.
